Glutathione metabolism in Lactobacillus amylovorus GRL1118
Subsystem of AGORA2 Lactobacillus amylovorus GRL1118, a genome-scale metabolic model of Lactobacillus amylovorus GRL1118, version 2.01. It holds 5 reactions and 4 genes.
Reactions are grouped by the subsystem they have in other AGORA2 strains.

1. Alanyl Aminopeptidase (Cys-Gly), EC 3.4.11.1, 3.4.11.2, 3.4.11.23, 3.4.13.-, 3.4.13.18
   L-cysteinylglycine + Water -> L-cysteine + Glycine  (cytoplasm)
   Genes: map or LAB52_RS06780 or LAB52_RS08185

2. Gamma-Glutamylcysteine Synthetase, EC 6.3.2.2
   ATP + L-cysteine + L-glutamate -> ADP + gamma-L-Glutamyl-L-cysteine + proton + hydrogenphosphate  (cytoplasm)

3. Glutathione Synthetase, EC 6.3.2.3
   ATP + gamma-L-Glutamyl-L-cysteine + Glycine -> ADP + Reduced glutathione + proton + hydrogenphosphate  (cytoplasm)

4. glutathione disulfide reductase, EC 1.8.1.7
   2 Reduced glutathione + Nicotinamide adenine dinucleotide phosphate <-> Oxidized glutathione + proton + Nicotinamide adenine dinucleotide phosphate - reduced  (cytoplasm)
   Genes: LAB52_RS05630

5. Gamma-glutamyltransferase, EC 2.3.2.2
   L-cysteinylglycine + L-glutamate -> Reduced glutathione + Water  (cytoplasm)